Organism: Dictyostelium discoideum

Inferred computationally, by protein orthology, from the curated human pathway; names of forms and residue numbers follow that pathway's proteins.

Steps in order:

Step 1. XPC binds RAD23 and CETN2
Equation: RAD23 + rad4 + Homologues of CETN2 -> XPC:RAD23:CETN2
Location: nucleoplasm
Where:
  RAD23 = any of Homologues of RAD23B, rcbA(1-363)
  Homologues of RAD23B = any of rcbA(1-409), RAD23B (DDB_G0279421), RAD23B (DDB_G0275557)
  Homologues of CETN2 = any of CETN2 (cenA), CETN2 (cenB)
  XPC:RAD23:CETN2 = complex of rad4, RAD23, Homologues of CETN2
References, PMID: 12815074, 11279143, 8168482, 15964821
Next: step 2

Step 2. XPC:RAD23:CETN2 and UV-DDB bind distorted dsDNA site
Equation: Distorted dsDNA + UV-DDB:COP9 Signalosome + XPC:RAD23:CETN2 -> COP9 signalosome + XPC:RAD23:CETN2:Distorted dsDNA:UV-DDB
Location: nucleoplasm
Where:
  UV-DDB:COP9 Signalosome = complex of UV-DDB, COP9 signalosome
  UV-DDB = complex of culD, RBX1, DDB1:DDB2
  DDB1:DDB2 = complex of repE, Ghost homologue of DDB2
  COP9 signalosome = complex of csn4, csn6, csn1, csn2, COPS5 (csn5), csn3, csn7, csn8
  XPC:RAD23:CETN2:Distorted dsDNA:UV-DDB = complex of Distorted dsDNA, UV-DDB, XPC:RAD23:CETN2
References, PMID: 10391953, 17882165, 15811629, 16223728, 14742321, 20855601, 19609301, 15882621, 19109893, 21135142, 21388382, 12732143, 12944386
Next: step 3

Step 3. UV-DDB ubiquitinates XPC
Equation: Ubiquitin + XPC:RAD23:CETN2:Distorted dsDNA:UV-DDB -> Ub:XPC:RAD23:CETN2:Distorted dsDNA:UV-DDB
Location: nucleoplasm
Enzyme or catalyst: XPC:RAD23:CETN2:Distorted dsDNA:UV-DDB, ubiquitin protein ligase activity (active unit: UV-DDB) (EC 2.3.2.-)
Where:
  Ubiquitin = any of Homologues of RPS27A(1-76), Homologues of UBB(77-152), Homologues of UBB(153-228), ubqO(1-76)
  Homologues of RPS27A(1-76) = any of ubqD(1-76), ubqF(1-76), ubqG(1-76), ubqI(1-76), ubqH(1-76), ubqJ(1-76), ubqB(1-76)
  Homologues of UBB(77-152) = any of ubqD(77-152), ubqF(77-152), ubqG(77-152), ubqI(77-152), ubqH(77-152), ubqJ(77-152), ubqB(77-152)
  Homologues of UBB(153-228) = any of ubqD(153-228), ubqF(153-228), ubqG(153-228), ubqI(153-228), ubqH(153-228), ubqJ(153-228), ubqB(153-228)
  Ub:XPC:RAD23:CETN2:Distorted dsDNA:UV-DDB = complex of Distorted dsDNA, UV-DDB, Ub:XPC:RAD23:CETN2
  Ub:XPC:RAD23:CETN2 = complex of RAD23, Homologues of CETN2, Ub:XPC
  Ub:XPC = complex of Ub-XPC (rad4), Ubiquitin
  Ub-XPC (rad4): with ubiquitinylated lysine
References, PMID: 22118460, 16678110, 15882621, 16473935
Next: step 4

Step 4. PARP1 or PARP2 binds DDB2 at GG-NER site
Equation: PARP1,PARP2 dimers + Ub:XPC:RAD23:CETN2:Distorted dsDNA:UV-DDB -> Ub:XPC:RAD23:CETN2:Distorted dsDNA:UV-DDB:PARP1,PARP2
Location: nucleoplasm
Where:
  PARP1,PARP2 dimers = complex of 2 PARP1,PARP2
  PARP1,PARP2 = any of Homologues of PARP1, adprt1A(1-583)
  Homologues of PARP1 = any of PARP1 (DDB_G0289141), adprt1B, adprt1A(2-1014), adprt4, adprt2
  Ub:XPC:RAD23:CETN2:Distorted dsDNA:UV-DDB:PARP1,PARP2 = complex of PARP1,PARP2 dimers, Ub:XPC:RAD23:CETN2:Distorted dsDNA:UV-DDB
References, PMID: 23319653, 23045548
Next: step 5

Step 5. PARP1 or PARP2 PARylates DDB2 and autoPARylates
Equation: NAD + Ub:XPC:RAD23:CETN2:Distorted dsDNA:UV-DDB:PARP1,PARP2 -> NAM + Ub:XPC:RAD23:CETN2:Distorted dsDNA:PAR-UV-DDB:PAR-PARP1,PAR-PARP2
Location: nucleoplasm
Where:
  NAM = nicotinamide
  Ub:XPC:RAD23:CETN2:Distorted dsDNA:PAR-UV-DDB:PAR-PARP1,PAR-PARP2 = complex of Ub:XPC:RAD23:CETN2:Distorted dsDNA:PAR-UV-DDB, PAR-PARP1,PAR-PARP2 dimers
  Ub:XPC:RAD23:CETN2:Distorted dsDNA:PAR-UV-DDB = complex of Distorted dsDNA, PAR-UV-DDB, Ub:XPC:RAD23:CETN2
  PAR-UV-DDB = complex of DDB1:PAR-DDB2, culD, RBX1
  DDB1:PAR-DDB2 = complex of Ghost homologue of PAR-DDB2, repE
  PAR-PARP1,PAR-PARP2 dimers = complex of 2 PAR-PARP1,PAR-PARP2
  PAR-PARP1,PAR-PARP2 = any of Homologues of PAR-PARP1, adprt1A(1-583) {L-glutamyl-5-poly(ADP-ribose)}
  Homologues of PAR-PARP1 = any of PAR-PARP1 (DDB_G0289141), adprt1B {L-glutamyl-5-poly(ADP-ribose)}, adprt1A(2-1014) {L-glutamyl-5-poly(ADP-ribose)}, adprt4 {L-glutamyl-5-poly(ADP-ribose)}, adprt2 {L-glutamyl-5-poly(ADP-ribose)}
  PAR-PARP1 (DDB_G0289141): with L-glutamyl-5-poly(ADP-ribose)
References, PMID: 23319653, 23045548
Leads on, in another pathway, to: TFIIH binds GG-NER site to form a verification complex

Genes (30): DDB_G0275557, DDB_G0279421, DDB_G0289141, adprt1A, adprt1B, adprt2, adprt4, cenA, cenB, csn1, csn2, csn3, csn4, csn5, csn6, csn7, csn8, culD, rad4, rbx1, rcbA, repE, ubqB, ubqD, ubqF, ubqG, ubqH, ubqI, ubqJ, ubqO

Name of the pathway: DNA Damage Recognition in GG-NER
Reactome R-DDI-5696394; GO: nucleotide-excision repair, DNA damage recognition (GO:0000715)

Part of: Global Genome Nucleotide Excision Repair (GG-NER)

References, PMID: 19609301, 15811629, 21388382, 12944386, 14742321